# Nucleotide excision repair - Jeotgalicoccus sp. ATCC 8456
KEGG pathway jea03420
Organism: Jeotgalicoccus sp. ATCC 8456 (Prokaryotes > Bacteria > Bacilli > Jeotgalicoccus)
Projected from a reference pathway through KEGG orthologs, so not all of it need apply to this organism.
Class: Genetic Information Processing > Replication and repair

Genes
mfd (JEM45_08590): transcription-repair coupling factor [K03723; EC 5.6.2.4]
uvrA (JEM45_05185): excinuclease ABC subunit UvrA [K03701]
uvrB (JEM45_05190): excinuclease ABC subunit UvrB [K03702]
uvrC (JEM45_01210): excinuclease ABC subunit UvrC [K03703]
pcrA (JEM45_10625): DNA helicase PcrA [K03657; EC 5.6.2.4]
polA (JEM45_01095): DNA polymerase I [K02335; EC 2.7.7.7]
ligA (JEM45_10630): NAD-dependent DNA ligase LigA [K01972; EC 6.5.1.2]
